Organism: Anthoceros agrestis
Source: MapMan bin assignment (PLAZA 5.0)

Genes assigned to this bin (5):
AagrBONN_evm.TU.Sc2ySwM_117.1952, AagrBONN_evm.TU.Sc2ySwM_117.454, AagrBONN_evm.TU.Sc2ySwM_228.1077, AagrBONN_evm.TU.Sc2ySwM_340.403, AagrBONN_evm.TU.Sc2ySwM_344.2038

MapMan bin: Protein homeostasis > proteolysis > serine-type peptidase activities > S16-class protease (LON)
Identifier: 19.4.2.4
Parent bin: Protein homeostasis > proteolysis > serine-type peptidase activities
